EMBL GEMs Kordia jejudonensis SSK3 3: Cofactor and Prosthetic Group Biosynthesis
Organism: Kordia jejudonensis SSK3 3
108 reactions and 95 genes.
The model file names no subsystems; reactions are grouped by the subsystem or pathway that their identifiers have in BiGG, VMH, KEGG or MetaCyc, so a group may be only a fragment of its pathway.

- Chorismate + L-Glutamine => 4-amino-4-deoxychorismate + L-Glutamate in the cytosol. 4-amino-4-deoxychorismate synthase (EC 2.6.1.85), encoded by WP_046758639.1 and WP_082113196.1.
- 4-amino-4-deoxychorismate => 4-Aminobenzoate + H+ + Pyruvate in the cytosol. 4-aminobenzoate synthase (EC 4.1.3.38), encoded by WP_053002425.1.
- 4-Aminobenzoate + 6-hydroxymethyl-dihydropterin pyrophosphate => Dihydropteroate + Diphosphate in the cytosol. Dihydropteroate synthase (EC 2.5.1.15), encoded by WP_082113310.1.
- ATP + Dihydropteroate + L-Glutamate => ADP + 7,8-Dihydrofolate + H+ + Phosphate in the cytosol. Dihydrofolate synthase (EC 6.3.2.17), encoded by WP_046758456.1.
- 7,8-Dihydrofolate + H+ + NADPH <=> NADP+ + 5,6,7,8-Tetrahydrofolate in the cytosol. Dihydrofolate reductase (EC 1.5.1.3), encoded by WP_046755036.1.
- Glyceraldehyde 3-phosphate + H+ + Pyruvate => CO2 + 1-deoxy-D-xylulose 5-phosphate in the cytosol. 1-deoxy-D-xylulose 5-phosphate synthase (EC 2.2.1.7), encoded by WP_046755936.1.
- 1-deoxy-D-xylulose 5-phosphate + NAD+ + O-Phospho-4-hydroxy-L-threonine => CO2 + H+ + 2 H2O + NADH + Pyridoxine 5'-phosphate + Phosphate in the cytosol. Pyridoxine 5'-phosphate synthase, encoded by WP_046755217.1 or (WP_046755120.1 and WP_046755217.1).
- O2 + Pyridoxine 5'-phosphate => Hydrogen peroxide + Pyridoxal 5'-phosphate in the cytosol. Pyridoxine 5'-phosphate oxidase (EC 1.4.3.5), encoded by WP_046757983.1.
- D-Alanine + Pyridoxal 5'-phosphate => Pyridoxamine 5'-phosphate + Pyruvate in the cytosol. D-alanine transaminase, encoded by WP_046757233.1.
- H2O + Pyridoxamine 5'-phosphate => Phosphate + Pyridoxamine in the cytosol. Hypothetical enyme (EC 3.1.3.74), no gene assigned.
- H2O + O2 + Pyridoxamine 5'-phosphate => Hydrogen peroxide + Ammonium + Pyridoxal 5'-phosphate in the cytosol. Pyridoxamine 5'-phosphate oxidase (EC 1.4.3.5), encoded by WP_046757983.1.
- L-Alanine + Pyridoxal 5'-phosphate => Pyridoxamine 5'-phosphate + Pyruvate in the cytosol. Alanine transaminase, encoded by WP_046757233.1.
- ATP + L-Cysteine + L-Glutamate => ADP + Gamma-L-Glutamyl-L-cysteine + H+ + Phosphate in the cytosol. Gamma-glutamylcysteine synthetase (EC 6.3.2.2), no gene assigned.
- ATP + Gamma-L-Glutamyl-L-cysteine + Glycine => ADP + Reduced glutathione + H+ + Phosphate in the cytosol. Glutathione synthetase (EC 6.3.2.3), encoded by WP_053002475.1 or WP_082113246.1.
- Oxidized glutathione + H+ + NADPH <=> 2 Reduced glutathione + NADP+ in the cytosol. Glutathione oxidoreductase (EC 1.8.1.7), encoded by WP_046756965.1.
- ATP + L-Glutamate + TRNA (Glu) => AMP + L-Glutamyl-tRNA(Glu) + Diphosphate in the cytosol. Glutamyl-tRNA synthetase (EC 6.1.1.24), encoded by WP_046755281.1.
- L-Glutamyl-tRNA(Glu) + H+ + NADPH => L-Glutamate 1-semialdehyde + NADP+ + TRNA (Glu) in the cytosol. Glutamyl-tRNA reductase (EC 1.2.1.70), encoded by WP_046758695.1.
- L-Glutamate 1-semialdehyde <=> 5-Amino-4-oxopentanoate in the cytosol. Glutamate-1-semialdehyde aminotransferase (EC 5.4.3.8), encoded by WP_046756138.1.
- 2 5-Amino-4-oxopentanoate => H+ + 2 H2O + Porphobilinogen in the cytosol. Porphobilinogen synthase (EC 4.2.1.24), encoded by WP_046758680.1.
- H2O + 4 Porphobilinogen => Hydroxymethylbilane + 4 Ammonium in the cytosol. Hydroxymethylbilane synthase (EC 4.3.1.8), encoded by WP_046758668.1.
- Hydroxymethylbilane => H2O + Uroporphyrinogen III in the cytosol. Uroporphyrinogen-III synthase (EC 4.2.1.75), no gene assigned.
- 4 H+ + Uroporphyrinogen III => 4 CO2 + Coproporphyrinogen III in the cytosol. Uroporphyrinogen decarboxylase (uroporphyrinogen III) (EC 4.1.1.37), encoded by WP_046758669.1.
- Coproporphyrinogen III + 2 H+ + O2 => 2 CO2 + 2 H2O + Protoporphyrinogen IX in the cytosol. Coproporphyrinogen oxidase (O2 required) (EC 1.3.3.3), encoded by WP_046755066.1 or WP_046758673.1.
- 1.5 O2 + Protoporphyrinogen IX => 3 H2O + Protoporphyrin in the cytosol. Protoporphyrinogen oxidase (aerobic) (EC 1.3.3.4), encoded by WP_046755946.1 or WP_046758826.1.
- Fe2+ + Protoporphyrin => 2 H+ + Protoheme in the cytosol. Ferrochelatase (EC 4.99.1.1), encoded by WP_046755967.1.
- Farnesyl diphosphate + H2O + Protoheme => Heme O + Diphosphate in the cytosol. Heme O synthase (EC 2.5.1.-), encoded by WP_046755152.1.
- 2 S-Adenosyl-L-methionine + Coproporphyrinogen III => 2 CO2 + 2 5'-Deoxyadenosine + 2 L-Methionine + Protoporphyrinogen IX in the cytosol. Oxygen Independent coproporphyrinogen-III oxidase (EC 1.3.99.22), encoded by WP_046759003.1.
- 5'-Deoxyadenosine + H2O => 5'-deoxyribose + Adenine in the cytosol. 5'-deoxyadenosine nuclosidase, no gene assigned.
- L-Glutamate + 2-Oxo-3-hydroxy-4-phosphobutanoate <=> 2-Oxoglutarate + O-Phospho-4-hydroxy-L-threonine in the cytosol. O-Phospho-4-hydroxy-L-threonine:2-oxoglutarate aminotransferase (EC 2.6.1.52), no gene assigned.
- 2-Oxoglutarate + H+ + Thiamine diphosphate => CO2 + Succinate semialdehyde-thiamin diphosphate anion in the cytosol. 2-oxoglutarate decarboxylase (EC 4.1.1.71), no gene assigned.
- Isochorismate + Succinate semialdehyde-thiamin diphosphate anion => 2-Succinyl-6-hydroxy-2,4-cyclohexadiene-1-carboxylate + Pyruvate + Thiamine diphosphate in the cytosol. 2-succinyl-6-hydroxy-2,4-cyclohexadiene 1-carboxylate synthase, encoded by WP_046759042.1.
- 2-Succinyl-6-hydroxy-2,4-cyclohexadiene-1-carboxylate => H2O + O-Succinylbenzoate in the cytosol. O-succinylbenzoate-CoA synthase (EC 4.2.1.113), encoded by WP_046759022.1.
- ATP + CoA + O-Succinylbenzoate => AMP + Diphosphate + O-Succinylbenzoyl-CoA in the cytosol. O-succinylbenzoate-CoA ligase (EC 6.2.1.26), encoded by WP_046759158.1.
- O-Succinylbenzoyl-CoA => CoA + 1,4-Dihydroxy-2-naphthoate in the cytosol. Naphthoate synthase (EC 4.1.3.36), encoded by WP_046759029.1.
- 1,4-Dihydroxy-2-naphthoate + All-trans-Octaprenyl diphosphate => 2-Demethylmenaquinone 8 + CO2 + H+ + Diphosphate in the cytosol. 1,4-dihydroxy-2-naphthoate octaprenyltransferase, encoded by WP_046759041.1.
- 2-Demethylmenaquinone 8 + S-Adenosyl-L-methionine => S-Adenosyl-L-homocysteine + H+ + Menaquinone 8 in the cytosol. S-adenosylmethione:2-demethylmenaquinone methyltransferase, encoded by WP_046757275.1.
- 1,4-Dihydroxy-2-naphthoate + H+ + All-trans-Octaprenyl diphosphate => 2-Demethylmenaquinol 8 + CO2 + Diphosphate in the cytosol. 1,4-dihydroxy-2-naphthoate octaprenyltransferase (EC 2.5.1.74), encoded by WP_046759041.1.
- 2-Demethylmenaquinol 8 + S-Adenosyl-L-methionine => S-Adenosyl-L-homocysteine + H+ + Menaquinol 8 in the cytosol. S-adenosylmethione:2-demthylmenaquinole methyltransferase (menaquinone 8) (EC 2.1.1.163), encoded by WP_046756376.1 or WP_046757128.1 or WP_046757275.1 or WP_046757759.1.
- H2O + O-Phospho-4-hydroxy-L-threonine => 4-Hydroxy-L-threonine + Phosphate in the cytosol. 4-Hydroxy-L-threonine synthase (EC 4.2.3.1), encoded by WP_046758000.1.
- 4-Hydroxy-L-threonine + ATP => ADP + H+ + O-Phospho-4-hydroxy-L-threonine in the cytosol. 4-Hydroxy-L-threonine kinase (EC 2.7.1), encoded by WP_046758001.1.
- L-Aspartate + H+ => Beta-Alanine + CO2 in the cytosol. Aspartate 1-decarboxylase (EC 4.1.1.15), encoded by WP_046757731.1.
- Beta-Alanine + ATP + (R)-Pantoate => AMP + H+ + (R)-Pantothenate + Diphosphate in the cytosol. Pantothenate synthase (EC 6.3.2.1), encoded by WP_046757730.1.
- ATP + (R)-Pantothenate => D-4'-Phosphopantothenate + ADP + H+ in the cytosol. Pantothenate kinase (EC 2.7.1.33), encoded by WP_046756520.1 or WP_046757011.1.
- D-4'-Phosphopantothenate + CTP + L-Cysteine => N-((R)-4-Phosphopantothenoyl)-L-cysteine + CMP + H+ + Diphosphate in the cytosol. Phosphopantothenate-cysteine ligase (EC 6.3.2.5), encoded by WP_046757179.1.
- N-((R)-4-Phosphopantothenoyl)-L-cysteine + H+ => CO2 + Pantetheine 4'-phosphate in the cytosol. Phosphopantothenoylcysteine decarboxylase (EC 4.1.1.36), encoded by WP_046757179.1.
- ATP + H+ + Pantetheine 4'-phosphate => Dephospho-CoA + Diphosphate in the cytosol. Pantetheine-phosphate adenylyltransferase (EC 2.7.7.3), encoded by WP_046758658.1.
- ATP + Dephospho-CoA => ADP + CoA + H+ in the cytosol. Dephospho-CoA kinase (EC 2.7.1.24), encoded by WP_046757189.1.
- L-Aspartate + O2 => H+ + Hydrogen peroxide + Iminoaspartate in the cytosol. L-aspartate oxidase (EC 1.4.3.16), no gene assigned.
- Dihydroxyacetone phosphate + Iminoaspartate => 2 H2O + Phosphate + Quinolinate in the cytosol. Quinolinate synthase (EC 2.5.1.72), no gene assigned.
- 2 H+ + 5-Phospho-alpha-D-ribose 1-diphosphate + Quinolinate => CO2 + Nicotinate D-ribonucleotide + Diphosphate in the cytosol. Nicotinate-nucleotide diphosphorylase (carboxylating) (EC 2.4.2.19), encoded by WP_046758782.1.
- L-Cysteine + Dethiobiotin => L-Alanine + Biotin + 2 H+ in the cytosol. Biotin synthase (ala-L producing), encoded by WP_046757708.1.
- Dethiobiotin + 2 Sulfur <=> Biotin + Hydrogen sulfide in the cytosol. Biotin synthase (EC 2.8.1.6), no gene assigned.
- S-Adenosyl-L-methionine + Dethiobiotin + Sulfur => Biotin + 5'-Deoxyadenosine + H+ + L-Methionine in the cytosol. Biotin synthase (EC 2.8.1.6), encoded by WP_046757708.1.
- D-Ribulose 5-phosphate => 3,4-dihydroxy-2-butanone 4-phosphate + Formate + H+ in the cytosol. 3,4-Dihydroxy-2-butanone-4-phosphate synthase (EC 4.1.99.12), encoded by WP_046755087.1 or WP_046756085.1.
- 4-(1-D-Ribitylamino)-5-aminouracil + 3,4-dihydroxy-2-butanone 4-phosphate => 6,7-Dimethyl-8-(1-D-ribityl)lumazine + 2 H2O + Phosphate in the cytosol. Riboflavin synthase (EC 2.5.1.78), encoded by WP_046756992.1 or (WP_046755218.1 and WP_046756992.1).
- 2 6,7-Dimethyl-8-(1-D-ribityl)lumazine => 4-(1-D-Ribitylamino)-5-aminouracil + Riboflavin in the cytosol. Riboflavin synthase (EC 2.5.1.9), encoded by WP_046756992.1 or (WP_046755218.1 and WP_046756992.1).
- H+ + NADPH + Riboflavin => NADP+ + Reduced riboflavin in the cytosol. Flavin reductase (EC 1.5.1.41), encoded by WP_046756089.1.
- H+ + NADH + Riboflavin => NAD+ + Reduced riboflavin in the cytosol. Flavin reductase (NAD) (EC 1.5.1.41), encoded by WP_046756089.1.
- ATP + Riboflavin => ADP + FMN + H+ in the cytosol. Riboflavin kinase (EC 2.7.1.26), encoded by WP_046756494.1.
- ATP + FMN + H+ => FAD + Diphosphate in the cytosol. FMN adenylyltransferase (EC 2.7.7.2), encoded by WP_046756494.1.
- FMN + H+ + NADH => Reduced FMN + NAD+ in the cytosol. FMN reductase (EC 1.5.1.42), encoded by WP_046755680.1.
- 2,3-dihydroxybenzoylserine + H2O => 2,3-Dihydroxybenzoate + L-Serine in the cytosol. 2,3-dihydroxybenzoylserine hydrolase, no gene assigned.
- 2,3-Dihydroxybenzoate + ATP + H+ => (2,3-Dihydroxybenzoyl)adenylate + Diphosphate in the cytosol. 2,3-dihydroxybenzoate adenylate synthase (EC 2.7.7.58), no gene assigned.
- 3 (2,3-Dihydroxybenzoyl)adenylate + 3 L-seryl-AMP => 6 AMP + Enterochelin + 6 H+ in the cytosol. Enterochelin synthase, no gene assigned.
- ATP + H+ + L-Serine <=> Diphosphate + L-seryl-AMP in the cytosol. (L-seryl)adenylate synthase, encoded by WP_046754902.1 or WP_046757205.1 or WP_053002142.1.
- D-Erythrose 4-phosphate + H2O + NAD+ <=> 4-Phospho-D-erythronate + 2 H+ + NADH in the cytosol. Erythrose 4-phosphate dehydrogenase (EC 1.2.1.72), encoded by WP_046758706.1 or WP_046758819.1.
- 4-Phospho-D-erythronate + NAD+ <=> H+ + NADH + 2-Oxo-3-hydroxy-4-phosphobutanoate in the cytosol. Erythronate 4-phosphate (4per) dehydrogenase (EC 1.1.1.290), encoded by WP_046758197.1.
- ATP + GDP => AMP + H+ + Guanosine 3',5'-bis(diphosphate) in the cytosol. GDP diphosphokinase (EC 2.7.6.5), encoded by WP_046757395.1.
- H2O + Guanosine 3',5'-bis(diphosphate) => GDP + Diphosphate in the cytosol. Guanosine-3',5'-bis(diphosphate) 3'-diphosphatase (EC 3.1.7.2), encoded by WP_046757419.1.
- Reduced glutathione + H2O => Cys-Gly + L-Glutamate in the periplasm. Glutathione hydralase (periplasmic) (EC 3.4.19, 3.4.19.13), encoded by WP_046756735.1.
- GTP + H2O => 2-Amino-4-hydroxy-6-(erythro-1,2,3-trihydroxypropyl)dihydropteridine triphosphate + Formate + H+ in the cytosol. GTP cyclohydrolase I (EC 3.5.4.16), encoded by WP_046755466.1 or WP_046755763.1.
- 2-Amino-4-hydroxy-6-(erythro-1,2,3-trihydroxypropyl)dihydropteridine triphosphate + H2O => Dihydroneopterin monophosphate + H+ + Diphosphate in the cytosol. Dihydroneopterin triphosphate pyrophosphatase (EC 3.6.1.67), encoded by WP_046755636.1 or WP_046755723.1 or WP_046756707.1 or WP_046757890.1.
- Dihydroneopterin monophosphate + H2O => Dihydroneopterin + Phosphate in the cytosol. Dihydroneopterin monophosphate dephosphorylase (EC 3.6.1.-), encoded by WP_046755636.1 or WP_046756707.1 or WP_046757890.1.
- Dihydroneopterin <=> 6-hydroxymethyl dihydropterin + Glycolaldehyde in the cytosol. Dihydroneopterin aldolase reversible (EC 4.1.2.25), encoded by WP_046755271.1 or WP_046757529.1.
- 6-hydroxymethyl dihydropterin + ATP => 6-hydroxymethyl-dihydropterin pyrophosphate + AMP + H+ in the cytosol. 6-hydroxymethyl-dihydropterin pyrophosphokinase (EC 2.7.6.3), no gene assigned.
- GTP + 3 H2O => 2,5-Diamino-6-(ribosylamino)-4-(3H)-pyrimidinone 5'-phosphate + Formate + 2 H+ + Diphosphate in the cytosol. GTP cyclohydrolase II (25drapp) (EC 3.5.4.25), encoded by WP_046755087.1 or WP_046756085.1.
- 2,5-Diamino-6-(ribosylamino)-4-(3H)-pyrimidinone 5'-phosphate + H+ + H2O => 5-Amino-6-(5'-phosphoribosylamino)uracil + Ammonium in the cytosol. Diaminohydroxyphosphoribosylaminopryrimidine deaminase (25drapp) (EC 3.5.4.26), encoded by WP_046758830.1.
- 5-Amino-6-(5'-phosphoribosylamino)uracil + H+ + NADPH => 5-Amino-6-(5'-phosphoribitylamino)uracil + NADP+ in the cytosol. 5-amino-6-(5-phosphoribosylamino)uracil reductase (EC 1.1.1.193), encoded by WP_046758830.1.
- 5-Amino-6-(5'-phosphoribitylamino)uracil + H2O => 4-(1-D-Ribitylamino)-5-aminouracil + Phosphate in the cytosol. Pyrimidine phosphatase (EC 3.1.3.-), no gene assigned.
- ATP + GTP => AMP + Guanosine 3'-diphosphate 5'-triphosphate + H+ in the cytosol. GTP diphosphokinase (EC 2.7.6.5), encoded by WP_046757395.1.
- Guanosine 3'-diphosphate 5'-triphosphate + H2O => GTP + Diphosphate in the cytosol. Guanosine 3'-diphosphate 5'-triphosphate 3'-diphosphatase (EC 3.1.7.2), encoded by WP_046757419.1.
- Chorismate <=> Isochorismate in the cytosol. Isochorismate synthase (EC 5.4.4.2), encoded by WP_046759036.1.
- Isopentenyl diphosphate <=> Dimethylallyl diphosphate in the cytosol. Isopentenyl-diphosphate D-isomerase (EC 5.3.3.2), encoded by WP_046759148.1 or WP_046759266.1.
- Dimethylallyl diphosphate + Isopentenyl diphosphate => Geranyl diphosphate + Diphosphate in the cytosol. Dimethylallyltranstransferase (EC 2.5.1.1), encoded by WP_046755917.1 or WP_046758947.1.
- Geranyl diphosphate + Isopentenyl diphosphate => Farnesyl diphosphate + Diphosphate in the cytosol. Geranyltranstransferase (EC 2.5.1.10), encoded by WP_046755917.1 or WP_046758947.1.
- Farnesyl diphosphate + 5 Isopentenyl diphosphate => All-trans-Octaprenyl diphosphate + 5 Diphosphate in the cytosol. Octaprenyl pyrophosphate synthase (EC 2.5.1.90), encoded by WP_046758947.1.
- Farnesyl diphosphate + 8 Isopentenyl diphosphate => 8 Diphosphate + Undecaprenyl diphosphate in the cytosol. Undecaprenyl diphosphate synthase (EC 2.5.1, 2.5.1.31, 2.5.1.), encoded by WP_046755124.1.
- H+ + Octanoyl-ACP (n-C8:0ACP) => Acyl carrier protein + Octanoate (protein bound) in the cytosol. Lipoyl(octanoyl) transferase, encoded by WP_046756238.1.
- [4Fe-4S] iron-sulfur cluster + 2 S-Adenosyl-L-methionine + H+ + NAD+ + Octanoate (protein bound) => [2Fe-2S] iron-sulfur cluster + 2 5'-Deoxyadenosine + 2 Fe2+ + Lipoate (protein bound) + 2 L-Methionine + NADH in the cytosol. Lipoate synthase, encoded by WP_046758814.1.
- [2Fe-2S] iron-sulfur cluster + S-Adenosyl-L-methionine + Dethiobiotin => [2Fe-1S] desulfurated iron-sulfur cluster + Biotin + 5'-Deoxyadenosine + H+ + L-Methionine in the cytosol. Biotin synthase, encoded by WP_046757708.1.
- [2Fe-1S] desulfurated iron-sulfur cluster + IscS with bound sulfur + IscU scaffold protein => 4 H+ + IscS sulfur acceptor protein + IscU with bound [2Fe-2S] cluster in the cytosol. ISC [2Fe-2S] regeneration, no gene assigned.
- L-Cysteine + IscS sulfur acceptor protein => L-Alanine + IscS with bound sulfur in the cytosol. ISC Cysteine desulfuration, encoded by WP_046757642.1.
- 4 H+ + IscU with bound [2Fe-2S] cluster => [2Fe-2S] iron-sulfur cluster + IscU scaffold protein in the cytosol. ISC [2Fe-2S] Transfer, no gene assigned.
- [2Fe-1S] desulfurated iron-sulfur cluster + ATP + H2O + SufBCD scaffold complex + SufSE with bound sulfur => ADP + 5 H+ + Phosphate + SufBCD with bound [2Fe-2S] cluster + SufSE sulfur acceptor complex in the cytosol. SUF [2Fe-2S] regeneration, encoded by WP_046758977.1 and WP_046758979.1 and WP_046758980.1 and WP_046759177.1 and WP_046759180.1.
- ATP + FADH2 + 2 Fe2+ + H2O + SufBCD with bound [2Fe-2S] cluster + 2 SufSE with bound sulfur => ADP + FAD + 7 H+ + Phosphate + SufBCD with two bound [2Fe-2S] clusters + 2 SufSE sulfur acceptor complex in the cytosol. SUF [2Fe-2S] Synthesis II, no gene assigned.
- FADH2 + 2 H+ + SufBCD with two bound [2Fe-2S] clusters => FAD + SufBCD with bound [4Fe-4S] cluster in the cytosol. SUF [4Fe-4S] Reduction, encoded by WP_046758977.1 and WP_046758979.1 and WP_046758980.1.
- 4 H+ + SufBCD with bound [4Fe-4S] cluster => [4Fe-4S] iron-sulfur cluster + SufBCD scaffold complex in the cytosol. SUF [4Fe-4S] Transfer, no gene assigned.
- L-Cysteine + SufSE sulfur acceptor complex => L-Alanine + SufSE with bound sulfur in the cytosol. SUF Cysteine desulfuration, encoded by WP_046759177.1 and WP_046759180.1.
- 3-Methyl-2-oxobutanoate + H2O + 5,10-Methylenetetrahydrofolate => 2-Dehydropantoate + 5,6,7,8-Tetrahydrofolate in the cytosol. 3-methyl-2-oxobutanoate hydroxymethyltransferase (EC 2.1.2.11), encoded by WP_046758712.1.
- 2-Dehydropantoate + H+ + NADPH => NADP+ + (R)-Pantoate in the cytosol. 2-dehydropantoate 2-reductase (EC 1.1.1.169), encoded by WP_046754878.1.
- H2O + NAD+ => AMP + 2 H+ + NMN in the cytosol. NAD diphosphatase (EC 3.6.1.9), encoded by WP_046757167.1.
- ATP + H+ + NMN => NAD+ + Diphosphate in the cytosol. Nicotinamide-nucleotide adenylyltransferase (EC 2.7.7.18), encoded by WP_046754895.1 or WP_046756362.1.
- ATP + NAD+ => ADP + H+ + NADP+ in the cytosol. NAD kinase (EC 2.7.1.23), encoded by WP_046755122.1.
- ATP + Deamino-NAD+ + Ammonium => AMP + H+ + NAD+ + Diphosphate in the cytosol. NAD synthase (nh3) (EC 6.3.1.5), encoded by WP_046758940.1.
- H2O + Nicotinamide => Nicotinate + Ammonium in the cytosol. Nicotinamidase (EC 3.5.1.19), encoded by WP_046756939.1.
- ATP + Pyridoxal => ADP + H+ + Pyridoxal 5'-phosphate in the cytosol. Pyridoxal kinase (EC 2.7.1.35), no gene assigned.
- ATP + Thiamin => ADP + H+ + Thiamin monophosphate in the cytosol. Thiamine kinase (EC 2.7.1.89), no gene assigned.
- ATP + Thiamin monophosphate => ADP + Thiamine diphosphate in the cytosol. Thiamine-phosphate kinase (EC 2.7.4.16), encoded by WP_046758965.1.

Genes: WP_046758001.1, WP_046758000.1, WP_053002425.1, WP_046758639.1, WP_082113196.1, WP_046757233.1, WP_046756376.1, WP_046757128.1, WP_046757275.1, WP_046757759.1, WP_046758830.1, WP_046757731.1, WP_046757708.1, WP_046755066.1, WP_046758673.1, WP_046759003.1, WP_046755087.1, WP_046756085.1, WP_046755036.1, WP_046758456.1, WP_046759041.1, WP_046755271.1, WP_046757529.1, WP_082113310.1, WP_046755917.1, WP_046758947.1, WP_046755636.1, WP_046756707.1, WP_046757890.1, WP_046755723.1, WP_046757189.1, WP_046754878.1, WP_046755936.1, WP_046758706.1, WP_046758819.1, WP_046755967.1, WP_046756089.1, WP_046756494.1, WP_046755680.1, WP_046756138.1, WP_046757395.1, WP_046757419.1, WP_046758695.1, WP_046755281.1, WP_046756965.1, WP_046756735.1, WP_053002475.1, WP_082113246.1, WP_046755466.1, WP_046755763.1, WP_046755152.1, WP_046758668.1, WP_046759036.1, WP_046757642.1, WP_046759148.1, WP_046759266.1, WP_046756238.1, WP_046758814.1, WP_046758712.1, WP_046757167.1, WP_046755122.1, WP_046758940.1, WP_046754895.1, WP_046756362.1, WP_046756939.1, WP_046758782.1, WP_046759029.1, WP_046757730.1, WP_046757983.1, WP_046755217.1, WP_046755120.1, WP_046758197.1, WP_046756520.1, WP_046757011.1, WP_046758680.1, WP_046757179.1, WP_046755946.1, WP_046758826.1, WP_046758658.1, WP_046756992.1, WP_046755218.1, WP_046758977.1, WP_046758979.1, WP_046758980.1, WP_046759177.1, WP_046759180.1, WP_046754902.1, WP_046757205.1, WP_053002142.1, WP_046759042.1, WP_046759158.1, WP_046759022.1, WP_046758965.1, WP_046755124.1, WP_046758669.1